Pyridoxine 5'-phosphate biosynthesis in Winogradskyella sediminis

Class: Cofactor biosynthesis. Proteins placed by automatic annotation (unreviewed entries).

Sub-pathway: pyridoxine 5'-phosphate from D-erythrose 4-phosphate
Step 3 of 5: phosphoserine transaminase (EC 2.6.1.52). Genes: serC (SAMN04489797_0100, A0A1H1LTS5)
  O-phospho-L-serine + 2-oxoglutarate = 3-phosphooxypyruvate + L-glutamate [RHEA:14329]
  4-(phosphooxy)-L-threonine + 2-oxoglutarate = (R)-3-hydroxy-2-oxo-4-phosphooxybutanoate + L-glutamate [RHEA:16573]
Step 5 of 5: pyridoxine 5'-phosphate synthase (EC 2.6.99.2). Genes: pdxJ (SAMN04489797_2015, A0A1H1TQE9)
  3-amino-2-oxopropyl phosphate + 1-deoxy-D-xylulose 5-phosphate = pyridoxine 5'-phosphate + phosphate + 2 H2O + H(+) [RHEA:15265]
